Organism: Vagococcus entomophilus. Proteins placed by automatic annotation (unreviewed entries).

Sub-pathway: phenylpyruvate from prephenate
Step 1 of 1: prephenate dehydratase (EC 4.2.1.51). Genes: pheA (CBF30_02845, A0A430AJG5)
  prephenate + H(+) = 3-phenylpyruvate + CO2 + H2O [RHEA:21648]

Pathway: L-phenylalanine biosynthesis (amino-acid biosynthesis) in Vagococcus entomophilus.
